AMP biosynthesis via de novo pathway in Candidatus Regiella insecticola 5.15

Class: Purine metabolism. Proteins placed by automatic annotation (unreviewed entries).

Sub-pathway: AMP from IMP
Step 1 of 2: adenylosuccinate synthase (EC 6.3.4.4). Genes: purA (Rin_00010160, G2GZ02)
  IMP + L-aspartate + GTP = N(6)-(1,2-dicarboxyethyl)-AMP + GDP + phosphate + 2 H(+) [RHEA:15753]
Step 2 of 2: adenylosuccinate lyase (EC 4.3.2.2). Genes: Rin_00009810 (G2GYX1)
  N(6)-(1,2-dicarboxyethyl)-AMP = fumarate + AMP [RHEA:16853]
  (2S)-2-[5-amino-1-(5-phospho-beta-D-ribosyl)imidazole-4-carboxamido]succinate = 5-amino-1-(5-phospho-beta-D-ribosyl)imidazole-4-carboxamide + fumarate [RHEA:23920]
